MapMan bin: Amino acid metabolism > biosynthesis > aspartate family > asparagine > asparagine aminotransaminase
Species: Lolium perenne
Database: MapMan bin assignment (PLAZA 5.0)
Identifier: 4.1.2.1.3
Parent bin: Amino acid metabolism > biosynthesis > aspartate family > asparagine

Genes assigned to this bin (1):
- V3.Lp_chr7_0.1G3572
